# Purine metabolism - Anopheles albimanus
KEGG pathway aali00230
Organism: Anopheles albimanus (Eukaryotes > Animals > Insects > Diptera)
Derived from the reference map by orthology, which does not show that the pathway is active here.
Class: Metabolism > Nucleotide metabolism

De novo purine biosynthesis, PRPP + glutamine => IMP (module M00048, complete in this genome):
1. 5-Phospho-alpha-D-ribose 1-diphosphate + L-Glutamine => 5-Phosphoribosylamine. 5-Phosphoribosylamine + Diphosphate + L-Glutamate <=> L-Glutamine + 5-Phospho-alpha-D-ribose 1-diphosphate + H2O (R01072, EC 2.4.2.14). Catalysed by amidophosphoribosyltransferase: 118463604.
2. 5-Phosphoribosylamine => 5'-Phosphoribosylglycinamide. ATP + 5-Phosphoribosylamine + Glycine <=> ADP + Orthophosphate + 5'-Phosphoribosylglycinamide (R04144, EC 6.3.4.13). Catalysed by phosphoribosylamine--glycine ligase / phosphoribosylglycinamide formyltransferase / phosphoribosylformylglycinamidine cyclo-ligase: Gart (118461291).
3. 5'-Phosphoribosylglycinamide => 5'-Phosphoribosyl-N-formylglycinamide. 10-Formyltetrahydrofolate + 5'-Phosphoribosylglycinamide <=> Tetrahydrofolate + 5'-Phosphoribosyl-N-formylglycinamide (R04325, EC 2.1.2.2). Catalysed by phosphoribosylamine--glycine ligase / phosphoribosylglycinamide formyltransferase / phosphoribosylformylglycinamidine cyclo-ligase: Gart.
4. 5'-Phosphoribosyl-N-formylglycinamide => 2-(Formamido)-N1-(5'-phosphoribosyl)acetamidine. ATP + 5'-Phosphoribosyl-N-formylglycinamide + L-Glutamine + H2O <=> ADP + Orthophosphate + 2-(Formamido)-N1-(5'-phosphoribosyl)acetamidine + L-Glutamate (R04463, EC 6.3.5.3). Catalysed by phosphoribosylformylglycinamidine synthase: Pfas (118458026).
5. 2-(Formamido)-N1-(5'-phosphoribosyl)acetamidine => Aminoimidazole ribotide. ATP + 2-(Formamido)-N1-(5'-phosphoribosyl)acetamidine <=> ADP + Orthophosphate + Aminoimidazole ribotide (R04208, EC 6.3.3.1). Catalysed by phosphoribosylamine--glycine ligase / phosphoribosylglycinamide formyltransferase / phosphoribosylformylglycinamidine cyclo-ligase: Gart.
6. Aminoimidazole ribotide => 5-Carboxyamino-1-(5-phospho-D-ribosyl)imidazole. Reaction R07404. No gene is listed for this step.
7. 5-Carboxyamino-1-(5-phospho-D-ribosyl)imidazole <=> 1-(5-Phospho-D-ribosyl)-5-amino-4-imidazolecarboxylate. Reaction R07405. No gene is listed for this step.
* Alternative to steps 6-7: Aminoimidazole ribotide <=> 1-(5-Phospho-D-ribosyl)-5-amino-4-imidazolecarboxylate. 1-(5-Phospho-D-ribosyl)-5-amino-4-imidazolecarboxylate <=> Aminoimidazole ribotide + CO2 (R04209, EC 4.1.1.21). Catalysed by phosphoribosylaminoimidazole carboxylase / phosphoribosylaminoimidazole-succinocarboxamide synthase: Paics (118463640).
8. 1-(5-Phospho-D-ribosyl)-5-amino-4-imidazolecarboxylate <=> 1-(5'-Phosphoribosyl)-5-amino-4-(N-succinocarboxamide)-imidazole. ATP + 1-(5-Phospho-D-ribosyl)-5-amino-4-imidazolecarboxylate + L-Aspartate <=> ADP + Orthophosphate + 1-(5'-Phosphoribosyl)-5-amino-4-(N-succinocarboxamide)-imidazole (R04591, EC 6.3.2.6). Catalysed by phosphoribosylaminoimidazole carboxylase / phosphoribosylaminoimidazole-succinocarboxamide synthase: Paics.
9. 1-(5'-Phosphoribosyl)-5-amino-4-(N-succinocarboxamide)-imidazole <=> 1-(5'-Phosphoribosyl)-5-amino-4-imidazolecarboxamide. 1-(5'-Phosphoribosyl)-5-amino-4-(N-succinocarboxamide)-imidazole <=> Fumarate + 1-(5'-Phosphoribosyl)-5-amino-4-imidazolecarboxamide (R04559, EC 4.3.2.2). Catalysed by adenylosuccinate lyase: Adsl (118457955).
10. 1-(5'-Phosphoribosyl)-5-amino-4-imidazolecarboxamide => 1-(5'-Phosphoribosyl)-5-formamido-4-imidazolecarboxamide. 10-Formyltetrahydrofolate + 1-(5'-Phosphoribosyl)-5-amino-4-imidazolecarboxamide <=> Tetrahydrofolate + 1-(5'-Phosphoribosyl)-5-formamido-4-imidazolecarboxamide (R04560, EC 2.1.2.3). Catalysed by phosphoribosylaminoimidazolecarboxamide formyltransferase / IMP cyclohydrolase: 118459621.
11. 1-(5'-Phosphoribosyl)-5-formamido-4-imidazolecarboxamide <=> IMP. IMP + H2O <=> 1-(5'-Phosphoribosyl)-5-formamido-4-imidazolecarboxamide (R01127, EC 3.5.4.10). Catalysed by phosphoribosylaminoimidazolecarboxamide formyltransferase / IMP cyclohydrolase: 118459621.

Adenine ribonucleotide degradation, AMP => Urate (module M00958, complete in this genome):
1. AMP => IMP. AMP + H2O <=> IMP + Ammonia (R00181, EC 3.5.4.6). Catalysed by AMP deaminase: 118466351.
2. IMP => Inosine. IMP + H2O <=> Inosine + Orthophosphate (R01126, EC 3.1.3.5). Catalysed by 5'-nucleotidase: 118462974, Nt5b (118462976); 5'-nucleotidase: 118456278.
3. From the substrate of step 1: AMP => Adenosine. AMP + H2O <=> Adenosine + Orthophosphate (R00183, EC 3.1.3.5). Catalysed by 5'-nucleotidase: 118462974, Nt5b; 5'-nucleotidase: 118456278.
4. Adenosine => Inosine. Adenosine + H2O <=> Inosine + Ammonia (R01560, EC 3.5.4.4). Catalysed by adenosine deaminase CECR1: 118462583, 118465284, 118465359.
5. Inosine <=> Hypoxanthine. Inosine + Orthophosphate <=> Hypoxanthine + alpha-D-Ribose 1-phosphate (R01863, EC 2.4.2.1). Catalysed by purine-nucleoside phosphorylase: 118466093.
6. Hypoxanthine => Xanthine. Hypoxanthine + NAD+ + H2O <=> Xanthine + NADH + H+ (R01768, EC 1.17.1.4). Catalysed by xanthine dehydrogenase/oxidase: 118463932, 118464275, 118464535, 118465599, 118465600, 118465601, ry (118456887). Alternatively: Hypoxanthine + Oxygen + H2O <=> Xanthine + Hydrogen peroxide (R01769, EC 1.17.3.2). Catalysed by xanthine dehydrogenase/oxidase: 118463932, 118464275, 118464535, 118465599, 118465600, 118465601, ry.
7. Xanthine => Urate. Xanthine + NAD+ + H2O <=> Urate + NADH + H+ (R02103, EC 1.17.1.4). Catalysed by xanthine dehydrogenase/oxidase: 118463932, 118464275, 118464535, 118465599, 118465600, 118465601, ry. Alternatively: Xanthine + H2O + Oxygen <=> Urate + Hydrogen peroxide (R02107, EC 1.17.3.2). Catalysed by xanthine dehydrogenase/oxidase: 118463932, 118464275, 118464535, 118465599, 118465600, 118465601, ry.

Purine degradation, xanthine => urea (module M00546, complete in this genome):
1. Xanthine => Urate. Reaction R02103 (118463932, 118464275, 118464535, 118465599, 118465600, 118465601, ry), as in step 7 of module M00958. Alternatively: Reaction R02107 (118463932, 118464275, 118464535, 118465599, 118465600, 118465601, ry), as in step 7 of module M00958.
2. Urate => 5-Hydroxyisourate. Urate + Oxygen + H2O <=> 5-Hydroxyisourate + Hydrogen peroxide (R02106, EC 1.7.3.3). Catalysed by urate oxidase: Uro (118458177).
3. 5-Hydroxyisourate => 5-Hydroxy-2-oxo-4-ureido-2,5-dihydro-1H-imidazole-5-carboxylate. 5-Hydroxyisourate + H2O <=> 5-Hydroxy-2-oxo-4-ureido-2,5-dihydro-1H-imidazole-5-carboxylate (R06601, EC 3.5.2.17). Catalysed by 5-hydroxyisourate hydrolase: 118462637.
4. 5-Hydroxy-2-oxo-4-ureido-2,5-dihydro-1H-imidazole-5-carboxylate => (S)-Allantoin. 5-Hydroxy-2-oxo-4-ureido-2,5-dihydro-1H-imidazole-5-carboxylate <=> (S)-Allantoin + CO2 (R06604, EC 4.1.1.97). Catalysed by 2-oxo-4-hydroxy-4-carboxy-5-ureidoimidazoline decarboxylase: 118456227.
5. (S)-Allantoin <=> Allantoate. (S)-Allantoin + H2O <=> Allantoate (R02425, EC 3.5.2.5). Catalysed by allantoinase: 118458386.
6. Allantoate <=> Urea. Allantoate + H2O <=> (S)-Ureidoglycolate + Urea (R02422, EC 3.5.3.4). Catalysed by allantoicase: 118461464.

Adenine ribonucleotide biosynthesis, IMP => ADP,ATP (module M00049, complete in this genome):
1. IMP => N6-(1,2-Dicarboxyethyl)-AMP. GTP + IMP + L-Aspartate <=> GDP + Orthophosphate + N6-(1,2-Dicarboxyethyl)-AMP (R01135, EC 6.3.4.4). Catalysed by adenylosuccinate synthase: Adss (118457820).
2. N6-(1,2-Dicarboxyethyl)-AMP => AMP. N6-(1,2-Dicarboxyethyl)-AMP <=> Fumarate + AMP (R01083, EC 4.3.2.2). Catalysed by adenylosuccinate lyase: Adsl.
3. AMP <=> ADP. ATP + AMP <=> 2 ADP (R00127, EC 2.7.4.3). Catalysed by adenylate kinase: Ak2 (118462748), Ak1 (118456241); adenylate kinase: Ak6 (118466981). Alternatively: Nucleoside triphosphate + AMP <=> NDP + ADP (R00333, EC 2.7.4.10). Catalysed by nucleoside-triphosphate--adenylate kinase: Ak3 (118459924).
4. ADP <=> ATP. ATP + NDP <=> ADP + Nucleoside triphosphate (R00331, EC 2.7.4.6). Catalysed by nucleoside-diphosphate kinase: 118463467, awd (118466133).

Guanine ribonucleotide biosynthesis, IMP => GDP,GTP (module M00050, complete in this genome):
1. IMP => Xanthosine 5'-phosphate. IMP + NAD+ + H2O <=> Xanthosine 5'-phosphate + NADH + H+ (R01130, EC 1.1.1.205). Catalysed by IMP dehydrogenase: ras (118464297).
2. Xanthosine 5'-phosphate => GMP. ATP + Xanthosine 5'-phosphate + Ammonia <=> AMP + Diphosphate + GMP (R01230, EC 6.3.5.2). Catalysed by GMP synthase (glutamine-hydrolysing): bur (118456980). Alternatively: ATP + Xanthosine 5'-phosphate + L-Glutamine + H2O <=> AMP + Diphosphate + GMP + L-Glutamate (R01231, EC 6.3.5.2). Catalysed by GMP synthase (glutamine-hydrolysing): bur.
3. GMP <=> GDP. ATP + GMP <=> ADP + GDP (R00332, EC 2.7.4.8). Catalysed by guanylate kinase: 118464156.
4. GDP <=> GTP. ATP + GDP <=> ADP + GTP (R00330, EC 2.7.4.6). Catalysed by nucleoside-diphosphate kinase: 118463467, awd.

Guanine ribonucleotide degradation, GMP => Urate (module M00959, complete in this genome):
1. GMP => Guanosine. GMP + H2O <=> Guanosine + Orthophosphate (R01227, EC 3.1.3.5). Catalysed by 5'-nucleotidase: 118462974, Nt5b; 5'-nucleotidase: 118456278.
2. Guanosine <=> Guanine. Guanosine + Orthophosphate <=> Guanine + alpha-D-Ribose 1-phosphate (R02147, EC 2.4.2.1). Catalysed by purine-nucleoside phosphorylase: 118466093.
3. Guanine => Xanthine. Guanine + H2O <=> Xanthine + Ammonia (R01676, EC 3.5.4.3). Catalysed by guanine deaminase: DhpD (118462573).
4. Xanthine => Urate. Reaction R02103 (118463932, 118464275, 118464535, 118465599, 118465600, 118465601, ry), as in step 7 of module M00958. Alternatively: Reaction R02107 (118463932, 118464275, 118464535, 118465599, 118465600, 118465601, ry), as in step 7 of module M00958.

Deoxyribonucleotide biosynthesis, ADP/GDP/CDP/UDP => dATP/dGTP/dCTP/dUTP (module M00053, complete in this genome):
1. ADP => dADP. dADP + Thioredoxin disulfide + H2O <=> Thioredoxin + ADP (R02017, EC 1.17.4.1). Catalysed by ribonucleoside-diphosphate reductase subunit M1: RnrL (118457976); ribonucleoside-diphosphate reductase subunit M2: RnrS (118464878).
2. dADP <=> dATP. ATP + dADP <=> ADP + dATP (R01137, EC 2.7.4.6). Catalysed by nucleoside-diphosphate kinase: 118463467, awd.
3. New starting compound: GDP => dGDP. dGDP + Thioredoxin disulfide + H2O <=> GDP + Thioredoxin (R02019, EC 1.17.4.1). Catalysed by ribonucleoside-diphosphate reductase subunit M1: RnrL; ribonucleoside-diphosphate reductase subunit M2: RnrS.
4. dGDP <=> dGTP. ATP + dGDP <=> ADP + dGTP (R01857, EC 2.7.4.6). Catalysed by nucleoside-diphosphate kinase: 118463467, awd.
5. New starting compound: CDP => dCDP. dCDP + Thioredoxin disulfide + H2O <=> Thioredoxin + CDP (R02024, EC 1.17.4.1). Catalysed by ribonucleoside-diphosphate reductase subunit M1: RnrL; ribonucleoside-diphosphate reductase subunit M2: RnrS.
6. dCDP => dCTP. ATP + dCDP <=> ADP + dCTP (R02326, EC 2.7.4.6). Catalysed by nucleoside-diphosphate kinase: 118463467, awd.
7. New starting compound: UDP => dUDP. dUDP + Thioredoxin disulfide + H2O <=> Thioredoxin + UDP (R02018, EC 1.17.4.1). Catalysed by ribonucleoside-diphosphate reductase subunit M1: RnrL; ribonucleoside-diphosphate reductase subunit M2: RnrS.
8. dUDP => dUTP. ATP + dUDP <=> ADP + dUTP (R02331, EC 2.7.4.6). Catalysed by nucleoside-diphosphate kinase: 118463467, awd.

Further reactions:
* D-Ribose 5-phosphate => 5-Phospho-alpha-D-ribose 1-diphosphate. ATP + D-Ribose 5-phosphate <=> AMP + 5-Phospho-alpha-D-ribose 1-diphosphate (R01049, EC 2.7.6.1). Catalysed by ribose-phosphate pyrophosphokinase: Prps (118467600).
* 1-(5'-Phosphoribosyl)-5-amino-4-imidazolecarboxamide <=> 5-Amino-4-imidazolecarboxyamide. 1-(5'-Phosphoribosyl)-5-amino-4-imidazolecarboxamide + Diphosphate <=> 5-Amino-4-imidazolecarboxyamide + 5-Phospho-alpha-D-ribose 1-diphosphate (R04378, EC 2.4.2.7). Catalysed by adenine phosphoribosyltransferase: Aprt (118464872).
* Adenine <=> Deoxyadenosine. Deoxyadenosine + Orthophosphate <=> Adenine + 2-Deoxy-D-ribose 1-phosphate (R02557, EC 2.4.2.1). Catalysed by purine-nucleoside phosphorylase: 118466093.
* Deoxyadenosine => dAMP. ATP + Deoxyadenosine <=> ADP + dAMP (R02089, EC 2.7.1.145). Catalysed by deoxynucleoside kinase: 118461083.
* dAMP <=> dADP. ATP + dAMP <=> ADP + dADP (R01547, EC 2.7.4.3). Catalysed by adenylate kinase: Ak2, Ak1; adenylate kinase: Ak6.
* dAMP <=> Deoxyadenosine. dAMP + H2O <=> Deoxyadenosine + Orthophosphate (R02088, EC 3.1.3.5, 3.1.3.89). Catalysed by 5'-nucleotidase: 118462974, Nt5b; 5'-deoxynucleotidase: 118456981; 5'-nucleotidase: 118456278.
* Deoxyadenosine => Deoxyinosine. Deoxyadenosine + H2O <=> Deoxyinosine + Ammonia (R02556, EC 3.5.4.4). Catalysed by adenosine deaminase CECR1: 118462583, 118465284, 118465359.
* Deoxyinosine <=> Hypoxanthine. Deoxyinosine + Orthophosphate <=> Hypoxanthine + 2-Deoxy-D-ribose 1-phosphate (R02748, EC 2.4.2.1). Catalysed by purine-nucleoside phosphorylase: 118466093.
* Adenine => 8-Hydroxyadenine. Adenine + NAD+ + H2O <=> 8-Hydroxyadenine + NADH + H+ (R12987, EC 1.17.1.4). Catalysed by xanthine dehydrogenase/oxidase: 118463932, 118464275, 118464535, 118465599, 118465600, 118465601, ry.
* 8-Hydroxyadenine => 2,8-Dihydroxyadenine. 8-Hydroxyadenine + NAD+ + H2O <=> 2,8-Dihydroxyadenine + NADH + H+ (R12988, EC 1.17.1.4). Catalysed by xanthine dehydrogenase/oxidase: 118463932, 118464275, 118464535, 118465599, 118465600, 118465601, ry.
* 8-Hydroxyadenine => 2,8-Dihydroxyadenine. 8-Hydroxyadenine + H2O + Oxygen <=> 2,8-Dihydroxyadenine + Hydrogen peroxide (R12990, EC 1.17.3.2). Catalysed by xanthine dehydrogenase/oxidase: 118463932, 118464275, 118464535, 118465599, 118465600, 118465601, ry.
* Adenine => 8-Hydroxyadenine. Adenine + H2O + Oxygen <=> 8-Hydroxyadenine + Hydrogen peroxide (R12989, EC 1.17.3.2). Catalysed by xanthine dehydrogenase/oxidase: 118463932, 118464275, 118464535, 118465599, 118465600, 118465601, ry.
* AMP <=> Adenine. AMP + Diphosphate <=> Adenine + 5-Phospho-alpha-D-ribose 1-diphosphate (R00190, EC 2.4.2.7). Catalysed by adenine phosphoribosyltransferase: Aprt.
* Adenosine <=> AMP. ATP + Adenosine <=> ADP + AMP (R00185, EC 2.7.1.20). Catalysed by adenosine kinase: Adk2 (118465933), Adk3 (118460389).
* Adenosine <=> Adenine. Adenosine + Orthophosphate <=> Adenine + alpha-D-Ribose 1-phosphate (R01561, EC 2.4.2.1). Catalysed by purine-nucleoside phosphorylase: 118466093.
* Xanthosine 5'-phosphate => Xanthosine. Xanthosine 5'-phosphate + H2O <=> Xanthosine + Orthophosphate (R02719, EC 3.1.3.5). Catalysed by 5'-nucleotidase: 118462974, Nt5b; 5'-nucleotidase: 118456278.
* Xanthosine <=> Xanthine. Xanthosine + Orthophosphate <=> Xanthine + alpha-D-Ribose 1-phosphate (R02297, EC 2.4.2.1). Catalysed by purine-nucleoside phosphorylase: 118466093.
* P1,P4-Bis(5'-adenosyl)tetraphosphate => ATP. P1,P4-Bis(5'-adenosyl)tetraphosphate + H2O <=> ATP + AMP (R00184, EC 3.6.1.17). Catalysed by bis(5'-nucleosidyl)-tetraphosphatase: Apf (118456389).
* ATP => ADP. ATP + H2O <=> ADP + Orthophosphate (R00086, EC 3.6.1.15). Catalysed by nucleoside-triphosphatase: 118464847.
* ATP => 3',5'-Cyclic AMP. ATP <=> 3',5'-Cyclic AMP + Diphosphate (R00089, EC 4.6.1.1). Catalysed by adenylate cyclase: ACXD (118466116); adenylate cyclase 1: rut (118468659); adenylate cyclase 2: Adcy2 (118463332); adenylate cyclase 3: Ac3 (118456237); adenylate cyclase 8: Adcy8 (118457036); adenylate cyclase 10: 118461885.
* 3',5'-Cyclic AMP => AMP. 3',5'-Cyclic AMP + H2O <=> AMP (R00191, EC 3.1.4.17, 3.1.4.53). Catalysed by cAMP-specific phosphodiesterase 4: 118466119; dual 3',5'-cyclic-AMP and -GMP phosphodiesterase 11: Pde11 (118457462); calcium/calmodulin-dependent 3',5'-cyclic nucleotide phosphodiesterase: 118459414; cGMP-dependent 3',5'-cyclic phosphodiesterase: 118458366; high affinity cAMP-specific and IBMX-insensitive 3',5'-cyclic phosphodiesterase 8: Pde8 (118463962).
* GDP => GMP. GDP + H2O <=> GMP + Orthophosphate (R00328, EC 3.6.1.6). Catalysed by ectonucleoside triphosphate diphosphohydrolase 5/6: NTPase (118459661); soluble calcium-activated nucleotidase 1: 118458514.
* dGTP => dGMP. dGTP + H2O <=> dGMP + Diphosphate (R01855, EC 3.6.1.-). Catalysed by XTP/dITP diphosphohydrolase: 118461584.
* dGMP <=> Deoxyguanosine. dGMP + H2O <=> Deoxyguanosine + Orthophosphate (R01968, EC 3.1.3.5, 3.1.3.89). Catalysed by 5'-nucleotidase: 118462974, Nt5b; 5'-deoxynucleotidase: 118456981; 5'-nucleotidase: 118456278.
* Deoxyguanosine <=> dGMP. ATP + Deoxyguanosine <=> ADP + dGMP (R01967, EC 2.7.1.145). Catalysed by deoxynucleoside kinase: 118461083.
* dGMP <=> dGDP. ATP + dGMP <=> ADP + dGDP (R02090, EC 2.7.4.8). Catalysed by guanylate kinase: 118464156.
* N6-Succino-2-amino-2'-deoxyadenylate => dZMP. N6-Succino-2-amino-2'-deoxyadenylate <=> dZMP + Fumarate (R12851, EC 4.3.2.2). Catalysed by adenylosuccinate lyase: Adsl.
* dZMP => dZDP. dZMP + ATP <=> dZDP + ADP (R12852, EC 2.7.4.8). Catalysed by guanylate kinase: 118464156.
* dZDP => dZTP. dZDP + ATP <=> dZTP + ADP (R12853, EC 2.7.4.6). Catalysed by nucleoside-diphosphate kinase: 118463467, awd.
* Deoxyguanosine <=> Guanine. Deoxyguanosine + Orthophosphate <=> Guanine + 2-Deoxy-D-ribose 1-phosphate (R01969, EC 2.4.2.1). Catalysed by purine-nucleoside phosphorylase: 118466093.
* Guanosine 3'-diphosphate 5'-triphosphate <=> Guanosine 3',5'-bis(diphosphate). Guanosine 3'-diphosphate 5'-triphosphate + H2O <=> Guanosine 3',5'-bis(diphosphate) + Orthophosphate (R03409, EC 3.6.1.11). Catalysed by exopolyphosphatase: pn (118460176).
* Guanosine 3',5'-bis(diphosphate) <=> GDP. Guanosine 3',5'-bis(diphosphate) + H2O <=> GDP + Diphosphate (R00336, EC 3.1.7.2). Catalysed by guanosine-3',5'-bis(diphosphate) 3'-pyrophosphohydrolase: Mesh1 (118462082).
* GTP => 3',5'-Cyclic GMP. GTP <=> 3',5'-Cyclic GMP + Diphosphate (R00434, EC 4.6.1.1, 4.6.1.2). Catalysed by adenylate cyclase: ACXD; guanylate cyclase, other: 118464429, Gyc88E (118457993), 118458096, Gyc32E (118460565); adenylate cyclase 1: rut; adenylate cyclase 2: Adcy2; adenylate cyclase 3: Ac3; adenylate cyclase 8: Adcy8; adenylate cyclase 10: 118461885; guanylate cyclase soluble subunit alpha: Gycalpha99B (118465282); guanylate cyclase soluble subunit beta: Gycbeta100B (118458726); guanylate cyclase 2F: 118468982; atrial natriuretic peptide receptor 1: 118458263, 118461586.
* 3',5'-Cyclic GMP => GMP. 3',5'-Cyclic GMP + H2O <=> GMP (R01234, EC 3.1.4.17, 3.1.4.35). Catalysed by dual 3',5'-cyclic-AMP and -GMP phosphodiesterase 11: Pde11; calcium/calmodulin-dependent 3',5'-cyclic nucleotide phosphodiesterase: 118459414; retinal rod rhodopsin-sensitive cGMP 3',5'-cyclic phosphodiesterase subunit delta: PrBP (118465081); cGMP-specific 3',5'-cyclic phosphodiesterase, invertebrate: 118468834; cGMP-dependent 3',5'-cyclic phosphodiesterase: 118458366.
* GTP => P1,P4-Bis(5'-guanosyl) tetraphosphate. P1,P4-Bis(5'-guanosyl) tetraphosphate + H2O <=> GTP + GMP (R01232, EC 3.6.1.17). Catalysed by bis(5'-nucleosidyl)-tetraphosphatase: Apf.
* IDP <=> ITP. ATP + IDP <=> ADP + ITP (R00722, EC 2.7.4.6). Catalysed by nucleoside-diphosphate kinase: 118463467, awd.
* ITP => IMP. ITP + H2O <=> IMP + Diphosphate (R00720, EC 3.6.1.66). Catalysed by XTP/dITP diphosphohydrolase: 118461584.
* IDP => IMP. IDP + H2O <=> IMP + Orthophosphate (R00961, EC 3.6.1.6). Catalysed by ectonucleoside triphosphate diphosphohydrolase 5/6: NTPase; soluble calcium-activated nucleotidase 1: 118458514.
* ADP-ribose => D-Ribose 5-phosphate. ADP-ribose + H2O <=> AMP + D-Ribose 5-phosphate (R01054, EC 3.6.1.13). Catalysed by ADP-ribose diphosphatase: 118464649.
* alpha-D-Ribose 1-phosphate <=> D-Ribose 5-phosphate (R01057, EC 5.4.2.2). Catalysed by phosphoglucomutase: Pgm1 (118467080), Pgm2a (118458368).
* P1,P4-Bis(5'-xanthosyl) tetraphosphate => XTP. P1,P4-Bis(5'-xanthosyl) tetraphosphate + H2O <=> XTP + Xanthosine 5'-phosphate (R02805, EC 3.6.1.17). Catalysed by bis(5'-nucleosidyl)-tetraphosphatase: Apf.
* XTP => Xanthosine 5'-phosphate. XTP + H2O <=> Xanthosine 5'-phosphate + Diphosphate (R02720, EC 3.6.1.66). Catalysed by XTP/dITP diphosphohydrolase: 118461584.
* dIDP <=> dITP. ATP + dIDP <=> ADP + dITP (R03530, EC 2.7.4.6). Catalysed by nucleoside-diphosphate kinase: 118463467, awd.
* dITP => 2'-Deoxyinosine 5'-phosphate. dITP + H2O <=> 2'-Deoxyinosine 5'-phosphate + Diphosphate (R03531, EC 3.6.1.66). Catalysed by XTP/dITP diphosphohydrolase: 118461584.
* Sulfate => Adenylyl sulfate. ATP + Sulfate <=> Diphosphate + Adenylyl sulfate (R00529, EC 2.7.7.4). Catalysed by 3'-phosphoadenosine 5'-phosphosulfate synthase: Papss (118458910).
* Adenylyl sulfate => 3'-Phosphoadenylyl sulfate. ATP + Adenylyl sulfate <=> ADP + 3'-Phosphoadenylyl sulfate (R00509, EC 2.7.1.25). Catalysed by 3'-phosphoadenosine 5'-phosphosulfate synthase: Papss.

Modules complete in this genome:
* De novo purine biosynthesis, PRPP + glutamine => IMP (M00048)
* Adenine ribonucleotide biosynthesis, IMP => ADP,ATP (M00049)
* Guanine ribonucleotide biosynthesis, IMP => GDP,GTP (M00050)
* Deoxyribonucleotide biosynthesis, ADP/GDP/CDP/UDP => dATP/dGTP/dCTP/dUTP (M00053)
* PRPP biosynthesis, ribose-5P => PRPP (M00005)
* Purine degradation, xanthine => urea (M00546)
* Guanine ribonucleotide degradation, GMP => Urate (M00959)
* Adenine ribonucleotide degradation, AMP => Urate (M00958)
